Pathway: Inositol phosphate metabolism - Halomonas halophila
KEGG pathway hhao00562
Organism: Halomonas halophila (Prokaryotes > Bacteria > other Gammaproteobacteria > Halomonas)
The steps and any description are KEGG's general ones. This genome's genes are matched to them by orthology.
Class: Metabolism > Carbohydrate metabolism

[Reactions]
* 1D-myo-Inositol 3-phosphate => myo-Inositol. 1D-myo-Inositol 3-phosphate + H2O <=> myo-Inositol + Orthophosphate (R01187, EC 3.1.3.25). Catalysed by myo-inositol-1(or 4)-monophosphatase: QWG60_02245, QWG60_08105.
* Inositol 1-phosphate => myo-Inositol. Inositol 1-phosphate + H2O <=> myo-Inositol + Orthophosphate (R01185, EC 3.1.3.25). Catalysed by myo-inositol-1(or 4)-monophosphatase: QWG60_02245, QWG60_08105.
* 3-Oxopropanoate => Acetyl-CoA. 3-Oxopropanoate + CoA + NAD+ <=> Acetyl-CoA + CO2 + NADH + H+ (R00705, EC 1.2.1.18, 1.2.1.27). Catalysed by malonate-semialdehyde dehydrogenase (acetylating) / methylmalonate-semialdehyde dehydrogenase: QWG60_02835, QWG60_11945, QWG60_12275.
* 3-Oxopropanoate => Acetyl-CoA. 3-Oxopropanoate + CoA + NADP+ <=> Acetyl-CoA + CO2 + NADPH + H+ (R00706, EC 1.2.1.18). Catalysed by malonate-semialdehyde dehydrogenase (acetylating) / methylmalonate-semialdehyde dehydrogenase: QWG60_02835, QWG60_11945, QWG60_12275.
* Glycerone phosphate => D-Glyceraldehyde 3-phosphate. D-Glyceraldehyde 3-phosphate <=> Glycerone phosphate (R01015, EC 5.3.1.1). Catalysed by triosephosphate isomerase (TIM): tpiA (QWG60_15730).
* myo-Inositol 4-phosphate => myo-Inositol. myo-Inositol 4-phosphate + H2O <=> myo-Inositol + Orthophosphate (R01186, EC 3.1.3.25). Catalysed by myo-inositol-1(or 4)-monophosphatase: QWG60_02245, QWG60_08105.
